Organism: Paracoccus yeei. Proteins placed by automatic annotation (unreviewed entries).

Member: ethanolamine ammonia-lyase (EC 4.3.1.7). Genes: eutC (A6J80_01425, A0A1V0GMX5), eutB (A6J80_01430, A0A1V0GN35)
  ethanolamine = acetaldehyde + NH4(+) [RHEA:15313]

Pathway: ethanolamine degradation (amine and polyamine degradation) in Paracoccus yeei.
